AMP biosynthesis via salvage pathway in Anaplasma centrale str. Israel

Class: Purine metabolism. Proteins placed by automatic annotation (unreviewed entries).

Sub-pathway: AMP from ADP
Step 1 of 1: adenylate kinase (EC 2.7.4.3). Genes: adk (ACIS_00450, D1AU49)
  AMP + ATP = 2 ADP [RHEA:12973]
